# Leptospira kobayashii E30

Carbohydrate-active enzymes of this genome, by CAZy family (locus or protein name [GenBank protein]).
Taxonomy ID: 1917830
Lineage: cellular organisms; Bacteria; Pseudomonadati; Spirochaetota; Leptospiria; Leptospirales; Leptospiraceae; Leptospira
Glycoside Hydrolases (GH) in 18 proteins; GlycosylTransferases (GT) in 52 proteins; Carbohydrate Esterases (CE) in 1 proteins; Carbohydrate-Binding Modules (CBM) in 7 proteins

GH3 (1): LPTSP3_g25750 (BglX) [BDA79645.1]
GH5 (2): LPTSP3_g09850 [BDA78055.1]; LPTSP3_g06260 [BDA77696.1]
GH13 (3): LPTSP3_g35280 [BDA80598.1]; LPTSP3_g24030 (AmyA) (fragment) [BDA79473.1]; LPTSP3_g23840 [BDA79454.1]
GH18 (1): LPTSP3_g16740 [BDA78744.1]
GH23 (3): LPTSP3_g26930 [BDA79763.1]; LPTSP3_g37120 [BDA80782.1]; LPTSP3_g10290 [BDA78099.1]
GH31 (1): LPTSP3_g33510 [BDA80421.1]
GH36 (1): LPTSP3_g27880 [BDA79858.1]
GH42 (1): LPTSP3_g00240 (LacA) [BDA77094.1]
GH57 (1): LPTSP3_g22950 [BDA79365.1]
GH77 (1): LPTSP3_g13750 (fragment) [BDA78445.1]
GH171 (2): LPTSP3_g24700 [BDA79540.1]; LPTSP3_g22640 [BDA79334.1]
GH186 (1): LPTSP3_g39000 (OpgG) [BDA80970.1]
GT2 (19): LPTSP3_g37850 [BDA80855.1]; LPTSP3_g37830 [BDA80853.1]; LPTSP3_g20980 [BDA79168.1]; LPTSP3_g38980 [BDA80968.1]; LPTSP3_g20800 [BDA79150.1]; LPTSP3_g27160 [BDA79786.1]; LPTSP3_g18980 [BDA78968.1]; LPTSP3_g20820 [BDA79152.1]; LPTSP3_g21140 [BDA79184.1]; LPTSP3_g20870 [BDA79157.1]; LPTSP3_g18170 [BDA78887.1]; LPTSP3_g21450 [BDA79215.1]; LPTSP3_g20950 [BDA79165.1]; LPTSP3_g20850 [BDA79155.1]; LPTSP3_g21100 [BDA79180.1]; LPTSP3_g20780 [BDA79148.1]; LPTSP3_g12090 [BDA78279.1]; LPTSP3_g08530 [BDA77923.1]; LPTSP3_g06050 [BDA77675.1]
GT2+GT2 (1): LPTSP3_g20930 [BDA79163.1]
GT2+GT4 (1): LPTSP3_g21160 [BDA79186.1]
GT4 (9): LPTSP3_g35800 [BDA80650.1]; LPTSP3_g34080 [BDA80478.1]; LPTSP3_g36440 (MtfA) [BDA80714.1]; LPTSP3_g18760 [BDA78946.1]; LPTSP3_g34100 [BDA80480.1]; LPTSP3_g34090 [BDA80479.1]; LPTSP3_g06610 [BDA77731.1]; LPTSP3_g01610 [BDA77231.1]; LPTSP3_g09880 [BDA78058.1]
GT5 (1): LPTSP3_g04710 (GlgA) (fragment) [BDA77541.1]
GT9 (2): LPTSP3_g17240 (RfaF) [BDA78794.1]; LPTSP3_g09900 [BDA78060.1]
GT19 (1): LPTSP3_g21870 (LpxB) [BDA79257.1]
GT26 (1): LPTSP3_g05060 (WecG) [BDA77576.1]
GT28 (1): LPTSP3_g17610 (MurG) [BDA78831.1]
GT30 (1): LPTSP3_g12740 (KdtA) [BDA78344.1]
GT35 (1): LPTSP3_g26210 [BDA79691.1]
GT51 (6): LPTSP3_g13040 (Pbpc_1) [BDA78374.1]; LPTSP3_g27080 (Mrca_3) [BDA79778.1]; LPTSP3_g29360 (Mrca_4) [BDA80006.1]; LPTSP3_g30270 (Pbpc_2) [BDA80097.1]; LPTSP3_g13840 (Mrca_2) [BDA78454.1]; LPTSP3_g09970 (Mrca_1) [BDA78067.1]
GT89 (1): LPTSP3_g23810 [BDA79451.1]
GT119 (2): LPTSP3_g03450 (RodA) [BDA77415.1]; LPTSP3_g17600 (FtsW) [BDA78830.1]
GT121 (1): LPTSP3_g09860 [BDA78056.1]
GTnc (3): LPTSP3_g20910 [BDA79161.1]; LPTSP3_g21350 [BDA79205.1]; LPTSP3_g21170 [BDA79187.1]
CE11 (1): LPTSP3_g16430 (LpxC) [BDA78713.1]
CBM50 (6): LPTSP3_g17100 [BDA78780.1]; LPTSP3_g18400 (Nlpd_6) [BDA78910.1]; LPTSP3_g21970 [BDA79267.1]; LPTSP3_g23870 (Lipl71) [BDA79457.1]; LPTSP3_g34720 (Nlpd_7) [BDA80542.1]; LPTSP3_g11070 [BDA78177.1]
CBM50+CBM50 (1): LPTSP3_g13820 (Nlpd_5) [BDA78452.1]